EMBL GEMs Salinivirga cyanobacteriivorans L21 Spi D4: Transport
Organism: Salinivirga cyanobacteriivorans L21 Spi D4
47 reactions and 29 genes.
The model file names no subsystems; reactions are grouped by the subsystem or pathway that their identifiers have in BiGG, VMH, KEGG or MetaCyc, so a group may be only a fragment of its pathway.

1. 4 aminobenzoate extracellular to cytosol (ABZtex)
   4-Aminobenzoate [extracellular space] <-> 4-Aminobenzoate [cytosol]

2. Adenosine transport in via proton symport (ADNt2)
   Adenosine [extracellular space] + H+ [extracellular space] -> Adenosine [cytosol] + H+ [cytosol]
   Genes: WP_057953445.1

3. L-arabinose transport via proton symport (ARBt2r)
   L-Arabinose [extracellular space] + H+ [extracellular space] <-> L-Arabinose [cytosol] + H+ [cytosol]
   Genes: WP_057953808.1

4. Cadminum transport out via antiport (CD2t4)
   Cadmium [cytosol] + H+ [extracellular space] + Potassium [extracellular space] -> H+ [cytosol] + Potassium [cytosol] + Cadmium [extracellular space]
   Genes: WP_057951814.1

5. Citrate transport in via Ni complex (CITt12)
   Citrate [extracellular space] + H+ [extracellular space] + Nickel [extracellular space] -> Citrate [cytosol] + H+ [cytosol] + Nickel [cytosol]

6. Cobalt (Co+2) transport via diffusion (extracellular to cytoplasm) (COBALTt5)
   Co2+ [cytosol] <-> Co2+ [extracellular space]
   Genes: WP_057952885.1

7. Copper export via ATPase (Cut1), EC 3.6.3.4
   ATP [cytosol] + Cu2+ [cytosol] + H2O [cytosol] -> ADP [cytosol] + H+ [cytosol] + Phosphate [cytosol] + Cu2+ [extracellular space]
   Genes: WP_057952697.1 or WP_057954569.1

8. Cys Gly transport in via symport (CYSGLYt2ir)
   Cys-Gly [extracellular space] + H+ [extracellular space] -> Cys-Gly [cytosol] + H+ [cytosol]

9. Cytidine transport in via proton symport (CYTDt2)
   Cytidine [extracellular space] + H+ [extracellular space] -> Cytidine [cytosol] + H+ [cytosol]
   Genes: WP_057953445.1

10. D-alanine transport via proton symport (DALAt2r)
   D-Alanine [extracellular space] + H+ [extracellular space] <-> D-Alanine [cytosol] + H+ [cytosol]
   Genes: WP_057954747.1

11. Dodecanoate transport via proton symport (DDCAt2pp)
   Dodecanoate (n-C12:0) [periplasm] + H+ [periplasm] -> Dodecanoate (n-C12:0) [cytosol] + H+ [cytosol]

12. Dihydroxyacetone transport via facilitated diffusion (DHAt)
   Dihydroxyacetone [extracellular space] <-> Dihydroxyacetone [cytosol]

13. D-serine transport via proton symport (DSERt2)
   H+ [extracellular space] + D-Serine [extracellular space] <-> H+ [cytosol] + D-Serine [cytosol]
   Genes: WP_057954747.1

14. Iron (II) transport via ABC system (FE2abc)
   ATP [cytosol] + H2O [cytosol] + Fe2+ [extracellular space] -> ADP [cytosol] + Fe2+ [cytosol] + H+ [cytosol] + Phosphate [cytosol]
   Genes: WP_057951924.1 or WP_057953984.1

15. Iron  III  dicitrate transport via ABC system (FEDCabc)
   ATP [cytosol] + H2O [cytosol] + 2 Citrate [extracellular space] + Fe3+ [extracellular space] -> ADP [cytosol] + 2 Citrate [cytosol] + Fe3+ [cytosol] + H+ [cytosol] + Phosphate [cytosol]
   Genes: WP_057953534.1

16. Folate transport via proton simport (FOLt)
   H+ [extracellular space] + Folate [extracellular space] <-> H+ [cytosol] + Folate [cytosol]

17. D-fructose transport in via proton symport (periplasm) (FRUt3)
   D-Fructose [periplasm] + H+ [periplasm] -> D-Fructose [cytosol] + H+ [cytosol]
   Genes: WP_057953808.1

18. D galactose transport in via proton symport (GALt2)
   D-Galactose [extracellular space] + H+ [extracellular space] -> D-Galactose [cytosol] + H+ [cytosol]
   Genes: WP_057952191.1 or WP_057953808.1

19. Galactitol transport via PEP:Pyr PTS (GALTpts)
   Phosphoenolpyruvate [cytosol] + Galactitol [extracellular space] -> Galactitol 1-phosphate [cytosol] + Pyruvate [cytosol]

20. Glucan transport via ATP transporter (GLUCAN2abc)
   ATP [cytosol] + H2O [cytosol] + Beta-1,3/1,4-glucan (Barley, n=6, Glc beta1->3,4 Glc) [extracellular space] -> ADP [cytosol] + H+ [cytosol] + Phosphate [cytosol] + Beta-1,3/1,4-glucan (Barley, n=6, Glc beta1->3,4 Glc) [cytosol]

21. Glucan transport via ATP transporter (GLUCANabc)
   ATP [cytosol] + H2O [cytosol] + Beta-1,3/1,4-glucan (Barley, n=4, Glc beta1->3,4 Glc) [extracellular space] -> ADP [cytosol] + H+ [cytosol] + Phosphate [cytosol] + Beta-1,3/1,4-glucan (Barley, n=4, Glc beta1->3,4 Glc) [cytosol]

22. L glutamate transport via proton symport  reversible (GLUt2r)
   L-Glutamate [extracellular space] + H+ [extracellular space] <-> L-Glutamate [cytosol] + H+ [cytosol]
   Genes: WP_057954513.1

23. Na+/glutamate symport (GLUt4)
   L-Glutamate [extracellular space] + Sodium [extracellular space] -> L-Glutamate [cytosol] + Sodium [cytosol]
   Genes: WP_057954513.1

24. Glycine betaine transport via ABC system (GLYBabc)
   ATP [cytosol] + H2O [cytosol] + Glycine betaine [extracellular space] -> ADP [cytosol] + Glycine betaine [cytosol] + H+ [cytosol] + Phosphate [cytosol]
   Genes: WP_057951726.1 and WP_057951727.1 and WP_095532296.1

25. Glycine betaine transport via proton symport, reversible (GLYBt2r)
   Glycine betaine [extracellular space] + H+ [extracellular space] <-> Glycine betaine [cytosol] + H+ [cytosol]
   Genes: WP_057952945.1

26. L histidine reversible transport via proton symport (HISt2r)
   H+ [extracellular space] + L-Histidine [extracellular space] <-> H+ [cytosol] + L-Histidine [cytosol]
   Genes: WP_057953540.1

27. L isoleucine reversible transport via proton symport (ILEt2r)
   H+ [extracellular space] + L-Isoleucine [extracellular space] <-> H+ [cytosol] + L-Isoleucine [cytosol]

28. Inosine transport in via proton symport (INSt2)
   H+ [extracellular space] + Inosine [extracellular space] -> H+ [cytosol] + Inosine [cytosol]
   Genes: WP_057953445.1

29. Potassium transport via uniport (facilitated diffusion) (Kt1)
   Potassium [extracellular space] -> Potassium [cytosol]
   Genes: WP_057954211.1

30. L leucine reversible transport via proton symport (LEUt2r)
   H+ [extracellular space] + L-Leucine [extracellular space] <-> H+ [cytosol] + L-Leucine [cytosol]

31. Malate HNa lactate antiporter (MALt10)
   L-Lactate [cytosol] + Sodium [cytosol] + 2 H+ [extracellular space] + L-Malate [extracellular space] -> 2 H+ [cytosol] + L-Malate [cytosol] + L-Lactate [extracellular space] + Sodium [extracellular space]
   Genes: WP_057951959.1

32. MALTHPabc
   ATP [cytosol] + H2O [cytosol] + Maltoheptaose [extracellular space] -> ADP [cytosol] + H+ [cytosol] + Maltoheptaose [cytosol] + Phosphate [cytosol]

33. Mannotetraose transport via ABC transporter (MANTTRabc)
   ATP [cytosol] + H2O [cytosol] + Mannotetraose [extracellular space] -> ADP [cytosol] + H+ [cytosol] + Phosphate [cytosol] + Mannotetraose [cytosol]

34. Magnesium transport in/out via permease (no H+) (MGt5)
   Magnesium [extracellular space] -> Magnesium [cytosol]
   Genes: WP_057952241.1 or WP_057952885.1

35. O-antigen unit (O5) translocase (OAO5t3pp)
   H+ [periplasm] + Undecaprenyl diphosphate galactose-rhamnose-mannose-abequose-acetyl [cytosol] -> H+ [cytosol] + Undecaprenyl diphosphate galactose-rhamnose-mannose-abequose-acetyl [periplasm]

36. O-antigen unit (O5) translocase (OAO5t3ex)
   Undecaprenyl diphosphate galactose-rhamnose-mannose-abequose-acetyl [periplasm] -> Undecaprenyl diphosphate galactose-rhamnose-mannose-abequose-acetyl [extracellular space]

37. Octadecenoate transport via proton symport (OCDCEAt2pp)
   H+ [periplasm] + Octadecenoate (n-C18:1) [periplasm] -> H+ [cytosol] + Octadecenoate (n-C18:1) [cytosol]

38. Phosphate transport via ABC system (PIabc), EC 3.6.3.27
   ATP [cytosol] + H2O [cytosol] + Phosphate [extracellular space] -> ADP [cytosol] + H+ [cytosol] + 2 Phosphate [cytosol]
   Genes: WP_081421548.1

39. Phosphate transport in/out via three Na+ symporter (PIt7)
   3 Sodium [extracellular space] + Phosphate [extracellular space] -> 3 Sodium [cytosol] + Phosphate [cytosol]
   Genes: WP_057952927.1

40. L-proline transport via ABC system (PROabc)
   ATP [cytosol] + H2O [cytosol] + L-Proline [extracellular space] -> ADP [cytosol] + H+ [cytosol] + Phosphate [cytosol] + L-Proline [cytosol]
   Genes: WP_057951726.1 and WP_057951727.1 and WP_095532296.1

41. Ferredoxin:NAD oxidoreductase ( 2 protons traslocation) (RNF)
   3 H+ [cytosol] + NAD+ [cytosol] + Ferredoxin (reduced form 4:2) [cytosol] -> NADH [cytosol] + 2 H+ [extracellular space] + Ferredoxin (oxidized form 4:2) [cytosol]
   Genes: WP_057954757.1 and WP_057954758.1 and WP_057954759.1 and WP_057954760.1 and WP_057954761.1 and WP_081421604.1

42. Sulfur diffusion (St)
   Sulfur [extracellular space] <-> Sulfur [cytosol]
   Genes: none (spontaneous)

43. Thymidine transport in via proton symport (THMDt2)
   H+ [extracellular space] + Thymidine [extracellular space] -> H+ [cytosol] + Thymidine [cytosol]
   Genes: WP_057953445.1

44. Thymine transport inout via proton symport (THMt6)
   H+ [extracellular space] + Thymine [extracellular space] <-> H+ [cytosol] + Thymine [cytosol]

45. L valine reversible transport via proton symport (VALt2r)
   H+ [extracellular space] + L-Valine [extracellular space] <-> H+ [cytosol] + L-Valine [cytosol]

46. D-xylose transport in via proton symport (XYLt2)
   H+ [extracellular space] + D-Xylose [extracellular space] -> H+ [cytosol] + D-Xylose [cytosol]
   Genes: WP_057953808.1 or WP_081421577.1

47. Zinc transport out via antiport (ZN2t4)
   Zinc [cytosol] + H+ [extracellular space] + Potassium [extracellular space] -> H+ [cytosol] + Potassium [cytosol] + Zinc [extracellular space]
   Genes: WP_057951814.1

Genes: WP_057953445.1, WP_057953808.1, WP_057951814.1, WP_057952885.1, WP_057952697.1, WP_057954569.1, WP_057954747.1, WP_057951924.1, WP_057953984.1, WP_057953534.1, WP_057952191.1, WP_057954513.1, WP_057951726.1, WP_057951727.1, WP_095532296.1, WP_057952945.1, WP_057953540.1, WP_057954211.1, WP_057951959.1, WP_057952241.1, WP_081421548.1, WP_057952927.1, WP_057954757.1, WP_057954758.1, WP_057954759.1, WP_057954760.1, WP_057954761.1, WP_081421604.1, WP_081421577.1